Organism: Zea mays Ki3
Source: MaizeGDB_E2P2_Ki3 E2P2 pathway table (computationally predicted pathway/genome database)

Reactions in order:
1. UDP-α-D-glucose + cellulose => cellulose + UDP (EC 2.4.1.12)
   enzyme: cellulose synthase (UDP-forming), encoded by Zm00029ab036100, Zm00029ab048160, Zm00029ab048690, Zm00029ab048870, Zm00029ab049790, Zm00029ab063460, Zm00029ab065530, Zm00029ab071750, Zm00029ab080450, Zm00029ab084540, Zm00029ab096060, Zm00029ab098270, Zm00029ab099650, Zm00029ab099910, Zm00029ab102560, Zm00029ab106420, Zm00029ab126240, Zm00029ab144930, Zm00029ab156820, Zm00029ab158720, Zm00029ab199980, Zm00029ab205690, Zm00029ab209590, Zm00029ab211150, Zm00029ab263730, Zm00029ab290440, Zm00029ab290470, Zm00029ab296720, Zm00029ab310380, Zm00029ab317580, Zm00029ab318060, Zm00029ab319000, Zm00029ab320670, Zm00029ab322880, Zm00029ab328410, Zm00029ab331430, Zm00029ab360740, Zm00029ab386940, Zm00029ab388090, Zm00029ab398280, Zm00029ab398900, Zm00029ab399810, Zm00029ab404360, Zm00029ab434590, Zm00029ab451500, Zm00029ab451510

Genes (46): Zm00029ab036100, Zm00029ab048160, Zm00029ab048690, Zm00029ab048870, Zm00029ab049790, Zm00029ab063460, Zm00029ab065530, Zm00029ab071750, Zm00029ab080450, Zm00029ab084540, Zm00029ab096060, Zm00029ab098270, Zm00029ab099650, Zm00029ab099910, Zm00029ab102560, Zm00029ab106420, Zm00029ab126240, Zm00029ab144930, Zm00029ab156820, Zm00029ab158720, Zm00029ab199980, Zm00029ab205690, Zm00029ab209590, Zm00029ab211150, Zm00029ab263730, Zm00029ab290440, Zm00029ab290470, Zm00029ab296720, Zm00029ab310380, Zm00029ab317580, Zm00029ab318060, Zm00029ab319000, Zm00029ab320670, Zm00029ab322880, Zm00029ab328410, Zm00029ab331430, Zm00029ab360740, Zm00029ab386940, Zm00029ab388090, Zm00029ab398280, Zm00029ab398900, Zm00029ab399810, Zm00029ab404360, Zm00029ab434590, Zm00029ab451500, Zm00029ab451510

This is the pathway cellulose biosynthesis

Identifier: PWY-1001
Pathway class: Primary Cell Wall; Polysaccharide Biosynthesis; Secondary Cell Wall
Evidence in the reference record: experimental

Summary (from the reference record of this pathway):
Cellulose is present universally in the cell walls of plants. It accounts for about 20% (by weight) of the primary cell walls and about 50% of the secondary cell walls. The primary structure of cellulose is a linear array of D-glucose joined by beta (1,4) glycosyl linkage. The biosynthesis of cellulose is catalyzed by the cellulose synthase enzyme complex which is visualized as rosettes located in the plasma membrane. It is proposed that each rosette is composed of six subunits, and each rosette subunit in turn is composed of 6 cellulose synthases. Each individual cellulose synthase catalyzes the formation of one glucan chain which then associates with neighbor chains of the same rosette to form cellulose microfibrils [PMID 12514238]. In Arabidopsis, at least six cellulose synthase genes were shown to be required in cellulose synthesis. CesA1, CesA3, and CesA6 are involved in cellulose biosynthesis in the primary walls. CesA4, CesA7, and CesA8 are involved in cellulose synthesis in the secondary walls. Mutant and mutant complementation analysis indicate that these isoforms of cellulose synthase are not functionally redundant. UDP-glucose channeled from sucrose degradation is the substrate for cellulose synthesis. It was hypothesized that cellulose synthesis needs a primer. Recent work in cotton has shown that sitosterol-beta-glucose can serve as a primer. UDP-glucose can be used to form sterol cellodextrins from sitosterol-beta-glucose, presumably catalyzed by a cellulose synthase [PMID 11778054]. In addition to cellulose synthase, endo-1,4-beta-glucanase is also required in cellulose biosynthesis. It is possibly involved in trimming off defective glucans from the growing microfibrils, or cleaving off the sitosterol-beta-glucose primer from the growing glucan chains [PMID 11351091].
